Purine synthesis in Lactobacillus parabrevis ATCC 53295
Subsystem of AGORA2 Lactobacillus parabrevis ATCC 53295, a genome-scale metabolic model of Lactobacillus parabrevis ATCC 53295, version 2.01. It holds 5 reactions and 3 genes.
Reactions are grouped by the subsystem they have in other AGORA2 strains.

1. adenylsuccinate lyase (ADSL1r), EC 4.3.2.2
   N6-(1,2-Dicarboxyethyl)-AMP ⇌ AMP + Fumarate  (cytoplasm)
   Genes: F810_RS0106790

2. adenylosuccinate lyase (ADSL2r), EC 4.3.2.2
   (S)-2-[5-Amino-1-(5-phospho-D-ribosyl)imidazole-4-carboxamido]succinate ⇌ 5-Amino-1-(5-Phospho-D-ribosyl)imidazole-4-carboxamide + Fumarate  (cytoplasm)
   Genes: F810_RS0106790

3. Phosphoribosylaminoimidazolecarboxamide Formyltransferase (AICART), EC 2.1.2.3
   10-Formyltetrahydrofolate + 5-Amino-1-(5-Phospho-D-ribosyl)imidazole-4-carboxamide ⇌ 5-Formamido-1-(5-phospho-D-ribosyl)imidazole-4-carboxamide + 5,6,7,8-Tetrahydrofolate  (cytoplasm)
   Genes: F810_RS0104130 and F810_RS0104130

4. IMP Cyclohydrolase (IMPC), EC 2.1.2.3, 3.5.4.10
   H2O + IMP ⇌ 5-Formamido-1-(5-phospho-D-ribosyl)imidazole-4-carboxamide  (cytoplasm)
   Genes: F810_RS0104130 and F810_RS0104130

5. Phosphoribosylaminoimidazole carboxylase (AIRC4), EC 4.1.1.21
   5-amino-1-(5-phospho-D-ribosyl)imidazole + ATP + Bicarbonate → 5-amino-1-(5-phospho-D-ribosyl)imidazole-4-carboxylate + ADP + H+ + phosphate  (cytoplasm)
   Genes: F810_RS0107250 and unknown gene

Genes: F810_RS0106790, F810_RS0104130, F810_RS0107250